One subsystem of EMBL GEMs Nocardioides halotolerans DSM 19273, a genome-scale metabolic model of Nocardioides halotolerans DSM 19273: 6 reactions and 6 genes.
The model file names no subsystems; reactions are grouped by the subsystem or pathway that their identifiers have in BiGG, VMH, KEGG or MetaCyc, so a group may be only a fragment of its pathway.

1. Malate synthase, EC 2.3.3.9
   Acetyl-CoA + Glyoxylate + H2O -> Coenzyme A + H+ + L-Malate  (cytosol)
   Genes: WP_028653550.1

2. Malic enzyme (NAD), EC 1.1.1.39
   L-Malate + Nicotinamide adenine dinucleotide -> CO2 + Nicotinamide adenine dinucleotide - reduced + Pyruvate  (cytosol)
   Genes: WP_084151823.1

3. Malic enzyme (NADP), EC 1.1.1.40
   L-Malate + Nicotinamide adenine dinucleotide phosphate -> CO2 + Nicotinamide adenine dinucleotide phosphate - reduced + Pyruvate  (cytosol)
   Genes: WP_051246860.1 or WP_084151823.1

4. Inorganic diphosphatase, EC 3.6.1.1
   H2O + Diphosphate -> H+ + 2 Phosphate  (cytosol)
   Genes: WP_028652912.1 or WP_028653024.1

5. Inorganic triphosphatase, EC 3.6.1.25
   H2O + Inorganic triphosphate -> H+ + Phosphate + Diphosphate  (cytosol)
   Genes: WP_028652912.1

6. Phosphoenolpyruvate carboxykinase, EC 4.1.1.49
   ATP + Oxaloacetate -> ADP + CO2 + Phosphoenolpyruvate  (cytosol)
   Genes: WP_028650877.1

Genes: WP_028653550.1, WP_084151823.1, WP_051246860.1, WP_028652912.1, WP_028653024.1, WP_028650877.1

Subsystem: Anaplerotic Reactions